Organism: Streptomyces scabiei 87.22. Proteins placed by automatic annotation (unreviewed entries).

Sub-pathway: L-kynurenine from L-tryptophan
Step 1 of 2: tryptophan 2,3-dioxygenase (EC 1.13.11.11). Genes: kynA (SCAB_42131, C9Z430)
  L-tryptophan + O2 = N-formyl-L-kynurenine [RHEA:24536]

Pathway: L-tryptophan degradation via kynurenine pathway (amino-acid degradation) in Streptomyces scabiei 87.22.
